phaeogem Halopteris paniculata: fatty acid elongation -- saturated
Organism: Halopteris paniculata
5 reactions and 17 genes.

1. (3R)-3-hydroxyacyl-[acyl-carrier protein] hydro-lyase (trans-2-enoyl-[acyl-carrier protein]-forming)
   a (3R)-3-hydroxyacyl-[acyl-carrier protein] => H2O + a trans-2-enoyl-[acyl-carrier protein]  (cytosol)
   Genes: H_paniculata_contig8360_16377_1

2. 2,3,4-saturated-fatty-acid-[acp] reductase
   a trans-2-enoyl-[acyl-carrier protein] + NADH + H+ => a 2,3,4-saturated fatty acyl-[acp] + NAD+  (cytosol)
   Genes: (H_paniculata_contig176_4187_1) or (H_paniculata_contig1091_594_1) or (H_paniculata_contig1_4_1)

3. 3-oxoacyl-[acyl-carrier protein] synthase
   a 2,3,4-saturated fatty acyl-[acp] + a malonyl-[acp] + H+ => a 3-oxoacyl-[acp] + CO2 + a soluble [acyl-carrier protein]  (cytosol)
   Genes: (H_paniculata_contig9383_17152_1) or (H_paniculata_contig2867_7814_1 and H_paniculata_contig721_15187_1) or (H_paniculata_contig2436_6599_1) or (H_paniculata_contig8392_16398_1) or (H_paniculata_contig10309_204_1) or (H_paniculata_contig2867_7814_1) or (H_paniculata_contig6150_13865_1)

4. (3R)-3-Hydroxyacyl-[acyl-carrier-protein]:NADP+ oxidoreductase
   a 3-oxoacyl-[acp] + NADPH + H+ => NADP+ + a (3R)-3-hydroxyacyl-[acyl-carrier protein]  (cytosol)
   Genes: (H_paniculata_contig1041_276_1) or (H_paniculata_contig15976_3464_1) or (H_paniculata_contig1301_1891_1) or (H_paniculata_contig1722_4022_1) or (H_paniculata_contig18_4341_1) or (H_paniculata_contig42378_10835_1)

5. 2,3,4-saturated fatty acyl-[acp] dehydrogenase
   NADPH + a trans-2-enoyl-[acyl-carrier protein] + H+ => a 2,3,4-saturated fatty acyl-[acp] + NADP+  (cytosol)
   Genes: (H_paniculata_contig1091_594_1) or (H_paniculata_contig1_4_1)